Fructose and mannose metabolism - Xanthobacter versatilis
KEGG pathway xau00051
Organism: Xanthobacter versatilis (Prokaryotes > Bacteria > Alphaproteobacteria > Xanthobacter)
The steps and any description are KEGG's general ones. This genome's genes are matched to them by orthology.
Class: Metabolism > Carbohydrate metabolism

[GDP-Man biosynthesis, Fru-6P => GDP-Man (module M01000, complete in this genome)]
1. D-Fructose 6-phosphate <=> D-Mannose 6-phosphate. D-Mannose 6-phosphate <=> D-Fructose 6-phosphate (R00772, EC 5.3.1.8). Catalysed by mannose-1-phosphate guanylyltransferase / mannose-6-phosphate isomerase: Xaut_3550; mannose-6-phosphate isomerase: Xaut_3549.
2. D-Mannose 6-phosphate <=> D-Mannose 1-phosphate (R01818, EC 5.4.2.8). Catalysed by phosphomannomutase / phosphoglucomutase: Xaut_1929.
3. D-Mannose 1-phosphate => GDP-mannose. GTP + D-Mannose 1-phosphate <=> Diphosphate + GDP-mannose (R00885, EC 2.7.7.13). Catalysed by mannose-1-phosphate guanylyltransferase / mannose-6-phosphate isomerase: Xaut_3550.

[Further reactions]
- D-Fructose => D-Fructose 6-phosphate. ATP + D-Fructose <=> ADP + D-Fructose 6-phosphate (R00760, EC 2.7.1.4). Catalysed by fructokinase: Xaut_2416.
- D-Fructose 1,6-bisphosphate => D-Fructose 6-phosphate. D-Fructose 1,6-bisphosphate + H2O <=> D-Fructose 6-phosphate + Orthophosphate (R00762, EC 3.1.3.11). Catalysed by fructose-1,6-bisphosphatase I: Xaut_1915, Xaut_3528; fructose-1,6-bisphosphatase II / sedoheptulose-1,7-bisphosphatase: Xaut_3520.
- D-Fructose 1,6-bisphosphate <=> D-Glyceraldehyde 3-phosphate. D-Fructose 1,6-bisphosphate <=> Glycerone phosphate + D-Glyceraldehyde 3-phosphate (R01068, EC 4.1.2.13). Catalysed by fructose-bisphosphate aldolase, class I: Xaut_3077; fructose-bisphosphate aldolase, class II: Xaut_1912.
- D-Glyceraldehyde 3-phosphate <=> Glycerone phosphate (R01015, EC 5.3.1.1). Catalysed by triosephosphate isomerase (TIM): Xaut_4380.
- D-Fructose 1-phosphate <=> Glycerone phosphate + D-Glyceraldehyde (R02568, EC 4.1.2.13). Catalysed by fructose-bisphosphate aldolase, class I: Xaut_3077; fructose-bisphosphate aldolase, class II: Xaut_1912.
- D-Mannose => D-Mannose 6-phosphate. Protein N(pi)-phospho-L-histidine + D-Mannose <=> Protein histidine + D-Mannose 6-phosphate (R02630, EC 2.7.1.191). Catalysed by mannose PTS system EIIA component: Xaut_2848.
- 2-Dehydro-3-deoxy-L-rhamnonate => 2,4-Diketo-3-deoxy-L-fuconate. 2-Dehydro-3-deoxy-L-rhamnonate + NAD+ <=> 2,4-Diketo-3-deoxy-L-fuconate + NADH + H+ (R11339, EC 1.1.1.401). Catalysed by 2-dehydro-3-deoxy-L-rhamnonate dehydrogenase (NAD+): Xaut_1907.
- 2,4-Diketo-3-deoxy-L-fuconate => (S)-Lactate. 2,4-Diketo-3-deoxy-L-fuconate + H2O <=> (S)-Lactate + Pyruvate (R10691, EC 3.7.1.26). Catalysed by 2,4-didehydro-3-deoxy-L-rhamnonate hydrolase: Xaut_0940, Xaut_4106.
- L-Fucose => L-Fucono-1,5-lactone. L-Fucose + NAD+ <=> L-Fucono-1,5-lactone + NADH + H+ (R08926, EC 1.1.1.122). Catalysed by D-threo-aldose 1-dehydrogenase: Xaut_1060.
- 2-Dehydro-3-deoxy-L-fuconate => 2,4-Diketo-3-deoxy-L-fuconate. 2-Dehydro-3-deoxy-L-fuconate + NAD+ <=> 2,4-Diketo-3-deoxy-L-fuconate + NADH + H+ (R10690, EC 1.1.1.434). Catalysed by 2-dehydro-3-deoxy-L-fuconate 4-dehydrogenase: Xaut_1996.
- alpha-L-Fucopyranose <=> beta-L-Fucopyranose (R10764, EC 5.1.3.29). Catalysed by L-fucose mutarotase: Xaut_2417.

[Modules complete in this genome]
- GDP-Man biosynthesis, Fru-6P => GDP-Man (M01000)
